EMBL GEMs Leisingera methylohalidivorans DSM 14336 DSM 14336 MB2: Cysteine Metabolism
Organism: Leisingera methylohalidivorans DSM 14336 DSM 14336 MB2
12 reactions and 18 genes.
The model file names no subsystems; reactions are grouped by the subsystem or pathway that their identifiers have in BiGG, VMH, KEGG or MetaCyc, so a group may be only a fragment of its pathway.

1. Alanyl aminopeptidase (cys-gly) (AMPTASECG), EC 3.4.13.18
   Cys-Gly + H2O -> L-Cysteine + Glycine  (cytosol)
   Genes: WP_024090381.1 or WP_024090712.1 or WP_024091856.1

2. Cysteine synthase  Thiosulfate (AHSERL4), EC 2.5.1.47, 2.5.1.49, 4.2.99.8
   O-Acetyl-L-serine + Reduced thioredoxin + Thiosulfate <-> Acetate + L-Cysteine + H+ + Sulfite + Oxidized thioredoxin  (cytosol)
   Genes: WP_024091570.1

3. Cysteine Desulfhydrase (CYSDS), EC 4.4.1.8
   L-Cysteine + H2O -> Hydrogen sulfide + Ammonium + Pyruvate  (cytosol)
   Genes: WP_024092795.1 or WP_044008823.1

4. Cysteine synthase (CYSS), EC 2.5.1.65
   O-Acetyl-L-serine + Hydrogen sulfide -> Acetate + L-Cysteine + H+  (cytosol)
   Genes: WP_024090320.1 or WP_024090798.1 or WP_024091570.1

5. Cysteine synthase (CYSS_2), EC 2.5.1.47, 2.5.1.65
   O-Acetyl-L-serine + Hydrogen sulfide -> Acetate + L-Cysteine  (cytosol)
   Genes: WP_024091570.1

6. Sulfate adenyltransferase (SADT2), EC 2.7.7.4
   ATP + GTP + H2O + Sulfate -> Adenosine 5'-phosphosulfate + GDP + Phosphate + Diphosphate  (cytosol)
   Genes: WP_024088515.1

7. Adenylyl-sulfate kinase (ADSK), EC 2.7.1.25
   Adenosine 5'-phosphosulfate + ATP -> ADP + H+ + 3'-Phosphoadenylyl sulfate  (cytosol)
   Genes: WP_024092141.1

8. Phosphoadenylyl-sulfate reductase (thioredoxin) (PAPSR), EC 1.8.4.8
   3'-Phosphoadenylyl sulfate + Reduced thioredoxin -> 2 H+ + Adenosine 3',5'-bisphosphate + Sulfite + Oxidized thioredoxin  (cytosol)
   Genes: WP_024088681.1 or WP_024090576.1 or WP_024092162.1

9. 3',5'-bisphosphate nucleotidase (BPNT), EC 3.1.3.7
   H2O + Adenosine 3',5'-bisphosphate -> AMP + Phosphate  (cytosol)
   Genes: WP_024090612.1 or WP_024092082.1

10. Phosphoadenylyl-sulfate reductase (glutaredoxin) (PAPSR2), EC 1.8.4.8
   Glutaredoxin (reduced) + 3'-Phosphoadenylyl sulfate -> Glutaredoxin (oxidized) + 2 H+ + Adenosine 3',5'-bisphosphate + Sulfite  (cytosol)
   Genes: WP_024092106.1

11. Serine O-acetyltransferase (SERAT), EC 2.3.1.30
   Acetyl-CoA + L-Serine <-> O-Acetyl-L-serine + CoA  (cytosol)
   Genes: WP_024090106.1

12. O-acetyl-L-serine sulfhydrylase (SLCYSS), EC 2.5.1.47
   O-Acetyl-L-serine + Thiosulfate -> Acetate + S-Sulfo-L-cysteine  (cytosol)
   Genes: WP_024091570.1 or WP_024092265.1

Genes: WP_024092141.1, WP_024091570.1, WP_024090381.1, WP_024090712.1, WP_024091856.1, WP_024090612.1, WP_024092082.1, WP_024092795.1, WP_044008823.1, WP_024090320.1, WP_024090798.1, WP_024088681.1, WP_024090576.1, WP_024092162.1, WP_024092106.1, WP_024088515.1, WP_024090106.1, WP_024092265.1